Nicotinate and nicotinamide metabolism - Enterocloster bolteae
KEGG pathway cbol00760
Organism: Enterocloster bolteae (Prokaryotes > Bacteria > Clostridia > Enterocloster)
The steps and any description are KEGG's general ones. This genome's genes are matched to them by orthology.
Class: Metabolism > Metabolism of cofactors and vitamins

[NAD biosynthesis, aspartate => quinolinate => NAD (module M00115, complete in this genome)]
1) L-Aspartate => Iminoaspartate. L-Aspartate + Oxygen <=> Iminoaspartate + Hydrogen peroxide (R00481, EC 1.4.3.16). Catalysed by L-aspartate oxidase: CGC65_14435. Alternatively: L-Aspartate + NAD+ <=> Iminoaspartate + NADH + H+ (R07410, EC 1.4.1.21). Catalysed by aspartate dehydrogenase: CGC65_06090. Alternatively: L-Aspartate + NADP+ <=> Iminoaspartate + NADPH + H+ (R07407, EC 1.4.1.21). Catalysed by aspartate dehydrogenase: CGC65_06090.
2) Iminoaspartate => Quinolinate. Quinolinate + 2 H2O + Orthophosphate <=> Iminoaspartate + Glycerone phosphate (R04292, EC 2.5.1.72). Catalysed by quinolinate synthase: CGC65_14440.
3) Quinolinate => Nicotinate D-ribonucleotide. Nicotinate D-ribonucleotide + Diphosphate + CO2 <=> Quinolinate + 5-Phospho-alpha-D-ribose 1-diphosphate (R03348, EC 2.4.2.19). Catalysed by nicotinate-nucleotide pyrophosphorylase (carboxylating): nadC (CGC65_14430).
4) Nicotinate D-ribonucleotide <=> Deamino-NAD+. ATP + Nicotinate D-ribonucleotide <=> Diphosphate + Deamino-NAD+ (R03005, EC 2.7.7.1, 2.7.7.18). Catalysed by nicotinate-nucleotide adenylyltransferase: CGC65_14795; HTH-type transcriptional regulator, transcriptional repressor of NAD biosynthesis genes: CGC65_15490.
5) Deamino-NAD+ => NAD+. ATP + Deamino-NAD+ + L-Glutamine + H2O <=> AMP + Diphosphate + NAD+ + L-Glutamate (R00257, EC 6.3.5.1). Catalysed by NAD+ synthase (glutamine-hydrolysing): CGC65_18115.

[Further reactions]
* Maleamate => Maleic acid. Maleic acid + Ammonia <=> Maleamate + H2O (R03540, EC 3.5.1.107). Catalysed by maleamate amidohydrolase: CGC65_18555.
* Nicotinate D-ribonucleotide <=> Nicotinate. Nicotinate D-ribonucleotide + Diphosphate + ADP + Orthophosphate <=> Nicotinate + 5-Phospho-alpha-D-ribose 1-diphosphate + ATP + H2O + H+ (R01724, EC 6.3.4.21). Catalysed by nicotinate phosphoribosyltransferase: CGC65_17950.
* Nicotinate D-ribonucleotide => Nicotinate D-ribonucleoside. Nicotinate D-ribonucleotide + H2O <=> Nicotinate D-ribonucleoside + Orthophosphate (R03346, EC 3.1.3.5). Catalysed by 5'-nucleotidase / UDP-sugar diphosphatase: CGC65_30535.
* Nicotinate D-ribonucleoside <=> Nicotinate. Nicotinate D-ribonucleoside + Orthophosphate <=> Nicotinate + alpha-D-Ribose 1-phosphate + H+ (R02295, EC 2.4.2.1). Catalysed by purine-nucleoside phosphorylase: CGC65_28495; purine-nucleoside phosphorylase: deoD (CGC65_15825), deoD (CGC65_27350).
* Deamino-NAD+ => Nicotinate D-ribonucleotide. Deamino-NAD+ + H2O <=> AMP + Nicotinate D-ribonucleotide (R03004, EC 3.6.1.22). Catalysed by NAD+ diphosphatase: CGC65_10850.
* Nicotinamide => Nicotinate. Nicotinamide + H2O <=> Nicotinate + Ammonia (R01268, EC 3.5.1.19). Catalysed by nicotinamidase/pyrazinamidase: CGC65_17520.
* NAD+ => Nicotinamide D-ribonucleotide. NAD+ + H2O <=> AMP + Nicotinamide D-ribonucleotide (R00103, EC 3.6.1.22). Catalysed by NAD+ diphosphatase: CGC65_10850.
* Nicotinamide D-ribonucleotide <=> NAD+. ATP + Nicotinamide D-ribonucleotide <=> Diphosphate + NAD+ (R00137, EC 2.7.7.1, 2.7.7.18). Catalysed by nicotinate-nucleotide adenylyltransferase: CGC65_14795; HTH-type transcriptional regulator, transcriptional repressor of NAD biosynthesis genes: CGC65_15490.
* NAD+ => NADP+. ATP + NAD+ <=> ADP + NADP+ (R00104, EC 2.7.1.23). Catalysed by NAD+ kinase: CGC65_20880.
* NAD+ => Nicotinamide. NAD+ + Histone N6-acetyl-L-lysine + H2O <=> Nicotinamide + Histone-L-lysine + O-Acetyl-ADP-ribose + H+ (R10633, EC 2.3.1.286). Catalysed by NAD-dependent protein deacetylase/lipoamidase: CGC65_03145, CGC65_06595, CGC65_17955.
* NAD+ => Nicotinamide. NAD+ + Protein N6-acetyl-L-lysine + H2O <=> Nicotinamide + Protein lysine + O-Acetyl-ADP-ribose + H+ (R10634, EC 2.3.1.286). Catalysed by NAD-dependent protein deacetylase/lipoamidase: CGC65_03145, CGC65_06595, CGC65_17955.
* Nicotinamide D-ribonucleotide => Nicotinamide-beta-riboside. Nicotinamide D-ribonucleotide + H2O <=> Nicotinamide-beta-riboside + Orthophosphate (R02323, EC 3.1.3.5). Catalysed by 5'-nucleotidase / UDP-sugar diphosphatase: CGC65_30535.
* Nicotinamide-beta-riboside <=> Nicotinamide. Nicotinamide-beta-riboside + Orthophosphate <=> Nicotinamide + alpha-D-Ribose 1-phosphate (R02294, EC 2.4.2.1). Catalysed by purine-nucleoside phosphorylase: CGC65_28495; purine-nucleoside phosphorylase: deoD.
* Nicotinamide-beta-riboside => Nicotinamide D-ribonucleotide. ATP + Nicotinamide-beta-riboside <=> ADP + Nicotinamide D-ribonucleotide (R02324, EC 2.7.1.22). Catalysed by HTH-type transcriptional regulator, transcriptional repressor of NAD biosynthesis genes: CGC65_15490.

[Modules complete in this genome]
* NAD biosynthesis, aspartate => quinolinate => NAD (M00115)
